Glycerophospholipid metabolism in Nocardioides albertanoniae

Class: Membrane lipid metabolism. Proteins placed by automatic annotation (unreviewed entries).

Member: glycerol-3-phosphate dehydrogenase [NAD(P)(+)] (EC 1.1.1.94); glycerol-3-phosphate dehydrogenase (NAD(+)) (EC 1.1.1.8). Genes: gpsA (FB381_3379, A0A543AA41)
  sn-glycerol 3-phosphate + NAD(+) = dihydroxyacetone phosphate + NADH + H(+) [RHEA:11092]
  sn-glycerol 3-phosphate + NADP(+) = dihydroxyacetone phosphate + NADPH + H(+) [RHEA:11096]
